Pathway: p53 signaling pathway - Xiphophorus couchianus (Monterrey platyfish)
KEGG pathway xco04115
Organism: Xiphophorus couchianus (Monterrey platyfish) (Eukaryotes > Animals > Fishes > other Teleostei)
Derived from the reference map by orthology, which does not show that the pathway is active here.
Class: Cellular Processes > Cell growth and death

p53 activation is induced by a number of stress signals, including DNA damage, oxidative stress and activated oncogenes. The p53 protein is employed as a transcriptional activator of p53-regulated genes. This results in three major outputs; cell cycle arrest, cellular senescence or apoptosis. Other p53-regulated gene functions communicate with adjacent cells, repair the damaged DNA or set up positive and negative feedback loops that enhance or attenuate the functions of the p53 protein and integrate these stress responses with other signal transduction pathways.

## Interactions and regulation (reference wiring, genes placed by orthology)
* Key: -> activation, -| inhibition, => induced expression, =| repressed expression, --- binding, -+- dissociation, ..> indirect effect, -/- lost interaction, ... state change.
* atm -> chek2; tp53 (phosphorylation)
* chek2 -> tp53 (phosphorylation)
* tp53 -> mdm2
* tp53 => cdkn1a/cdkn1d; rprma/rprml; gadd45aa group (gadd45aa, gadd45b, gadd45ga, 114134066 [GADD45], 114149816 [GADD45]); gtse1; fas; pidd1; tnfrsfa/114154314 [TNFRSF10A_B]; 114143133 [BAX]/114160279 [BAX]/114160286 [BAX]; tp53i3/ei24; 114135401 [SHISA5]; perp; zmat3; siah1; igfbp3/114147198 [IGFBP3]; serpine1; adgrb1a; cd82b/114141595 [KAI1]/114143682 [KAI1]; thbs1a/thbs1b; ddb2; rrm2b/rrm2; sesn4/sesn1/sesn2; ptena/ptenb; tsc2; steap3; mdm2; cop1; rchy1; ccng1/ccng2/114154003 [CCNG2]; ppm1da/114153003 [PPM1D]; tp73; siva1; aifm2; znf385a/114135121 [ZNF385A]
* cdkn1a/cdkn1d -| the complex of cdk4/cdk6/cdk21 + ccnd1 group (ccnd1, ccnd2a, ccndx, ccnd3, 114160881 [CCND2]); the complex of cdk2 + ccne2/ccne1
* gadd45aa group -| the complex of cdk1 + ccnb1/ccnb2/ccnp
* tnfrsfa/114154314 [TNFRSF10A_B] ..> casp8 group (casp8, casp10, 114147142 [CASP8], 114151637 [CASP8])
* casp8 group -> casp3b/casp3a
* siva1 -| bcl2l1/114135338 [BCL2L1]; bcl2b
* bcl2b -| 114143133 [BAX]/114160279 [BAX]/114160286 [BAX]
* bcl2l1/114135338 [BCL2L1] -| 114143133 [BAX]/114160279 [BAX]/114160286 [BAX]
* siah1 ..> 114138409 [CYC]/114148921 [CYC]
* 114138409 [CYC]/114148921 [CYC] -> casp9
* casp9 -> casp3b/casp3a
* igfbp3/114147198 [IGFBP3] -| igf3/igf1
* atr -> chek1; tp53 (phosphorylation)
* chek1 -> tp53 (phosphorylation)
* 114155511 [BID] ..> 114138409 [CYC]/114148921 [CYC]
* apaf1 -> casp9
* mdm4 -> mdm2
* mdm4 -| tp53
* ppp1r13l -| tp53

## Genes
* ppm1da (114133326): protein phosphatase 1D isoform X1 [K10147; EC 3.1.3.16]
* atr (114133890): serine/threonine-protein kinase ATR [K06640; EC 2.7.11.1]
* 114134066: growth arrest and DNA damage-inducible protein GADD45 beta-like [K04402]
* thbs1a (114134229): thrombospondin-1-like [K16857]
* ddb2 (114134296): DNA damage-binding protein 2 isoform X1 [K10140]
* siva1 (114134743): apoptosis regulatory protein Siva [K22744]
* tp53i3 (114134751): LOW QUALITY PROTEIN: quinone oxidoreductase PIG3 [K10133; EC 1.6.5.5]
* tp73 (114134817): tumor protein p73 [K10148]
* 114135121: zinc finger protein 385A [K26543]
* 114135338: bcl-2-like protein 1 [K04570]
* mdm4 (114135348): protein Mdm4 isoform X1 [K10127]
* 114135401: protein shisa-5 [K10135]
* cdk4 (114135419): cyclin-dependent kinase 4 [K02089; EC 2.7.11.22]
* cdk2 (114135983): cyclin-dependent kinase 2 [K02206; EC 2.7.11.22]
* ccnd3 (114136140): G1/S-specific cyclin-D2-like isoform X1 [K10152]
* cdkn1a (114136223): cyclin-dependent kinase inhibitor 1-like isoform X1 [K06625]
* pidd1 (114136332): p53-induced death domain-containing protein 1 [K10130]
* perp (114137768): p53 apoptosis effector related to PMP-22 [K10136]
* fas (114137823): tumor necrosis factor receptor superfamily member 6-like [K04390]
* aifm2 (114138052): apoptosis-inducing factor 2 [K22745]
* ptena (114138179): phosphatidylinositol 3,4,5-trisphosphate 3-phosphatase and dual-specificity protein phosphatase PTEN isoform X1 [K01110; EC 3.1.3.16, 3.1.3.48, 3.1.3.67]
* 114138409: cytochrome c [K08738]
* cdk1 (114138532): cyclin-dependent kinase 1 [K02087; EC 2.7.11.22, 2.7.11.23]
* ccne2 (114139015): G1/S-specific cyclin-E2 [K06626]
* sesn4 (114139290): sestrin 1/3 [K10141]
* casp3b (114139499): caspase-3-like isoform X1 [K02187; EC 3.4.22.56]
* ccng1 (114139590): cyclin-G1 [K10145]
* steap3 (114140963): metalloreductase STEAP3 [K10142; EC 1.16.1.-]
* gorab (114141410): RAB6-interacting golgin [K19748]
* bcl2l1 (114141578): bcl-2-like protein 1 [K04570]
* 114141595: CD82 antigen-like [K06509]
* igf3 (114142519): insulin-like growth factor I isoform X1 [K05459]
* ccne1 (114142529): G1/S-specific cyclin-E1 isoform X1 [K06626]
* gtse1 (114143104): G2 and S phase-expressed protein 1 isoform X1 [K10129]
* ccnd1 (114143123): G1/S-specific cyclin-D1 [K04503]
* 114143133: apoptosis regulator BAX-like [K02159]
* ccnb2 (114143200): G2/mitotic-specific cyclin-B2-like [K21770]
* 114143682: CD82 antigen-like [K06509]
* znf385a (114143929): zinc finger protein 385A [K26543]
* adgrb1a (114144137): adhesion G protein-coupled receptor B1 isoform X1 [K04596]
* casp3a (114144355): caspase-3 [K02187; EC 3.4.22.56]
* tsc2 (114144594): tuberin isoform X1 [K07207]
* bcl2b (114146495): apoptosis regulator Bcl-2 [K02161]
* cop1 (114147064): E3 ubiquitin-protein ligase COP1 [K10143; EC 2.3.2.27]
* casp8 (114147136): caspase-8-like [K04398; EC 3.4.22.61]
* 114147142: caspase-8-like isoform X1 [K04398; EC 3.4.22.61]
* gadd45aa (114147177): growth arrest and DNA damage-inducible protein GADD45 alpha isoform X1 [K04402]
* 114147198: insulin-like growth factor-binding protein 3 isoform X1 [K10138]
* rprma (114147652): protein reprimo [K10128]
* casp10 (114147894): caspase-8-like isoform X1 [K04398; EC 3.4.22.61]
* casp9 (114148510): caspase-9 [K04399; EC 3.4.22.62]
* 114148921: cytochrome c-b [K08738]
* tnfrsfa (114149417): tumor necrosis factor receptor superfamily member 10B-like [K04722]
* ccng2 (114149655): cyclin-G2-like [K10146]
* ccnb1 (114149794): G2/mitotic-specific cyclin-B1 [K05868]
* 114149816: growth arrest and DNA damage-inducible protein GADD45 gamma-like [K04402]
* zmat3 (114150555): zinc finger matrin-type protein 3 [K10137]
* ptenb (114150599): phosphatidylinositol 3,4,5-trisphosphate 3-phosphatase and dual-specificity protein phosphatase PTEN-like isoform X1 [K01110; EC 3.1.3.16, 3.1.3.48, 3.1.3.67]
* igfbp3 (114151072): insulin-like growth factor-binding protein 3 isoform X1 [K10138]
* gadd45b (114151556): growth arrest and DNA damage-inducible protein GADD45 beta [K04402]
* 114151637: caspase-8-like isoform X1 [K04398; EC 3.4.22.61]
* ccnd2a (114152343): G1/S-specific cyclin-D2-like isoform X1 [K10151]
* chek1 (114152470): serine/threonine-protein kinase Chk1 isoform X1 [K02216; EC 2.7.11.1]
* 114153003: protein phosphatase 1D-like isoform X1 [K10147; EC 3.1.3.16]
* ei24 (114153214): etoposide-induced protein 2.4 homolog [K10134]
* 114154003: cyclin-G2-like [K10146]
* 114154314: tumor necrosis factor receptor superfamily member 10B-like isoform X1 [K04722]
* chek2 (114154787): serine/threonine-protein kinase Chk2-like isoform X1 [K06641; EC 2.7.11.1]
* rchy1 (114155033): RING finger and CHY zinc finger domain-containing protein 1 [K10144; EC 2.3.2.27]
* gadd45ga (114155224): growth arrest and DNA damage-inducible protein GADD45 gamma [K04402]
* 114155511: BH3 interacting domain death agonist [K04726]
* rrm2b (114155613): ribonucleoside-diphosphate reductase subunit M2 [K10808; EC 1.17.4.1]
* cdk6 (114156288): cyclin-dependent kinase 6 [K02091; EC 2.7.11.22]
* sesn2 (114156389): sestrin-2-like isoform X1 [K20394]
* tp53 (114157824): cellular tumor antigen p53 [K04451]
* serpine1 (114158035): plasminogen activator inhibitor 1 [K03982]
* sesn1 (114158321): sestrin-1 isoform X1 [K10141]
* thbs1b (114158629): thrombospondin-1-like [K16857]
* rrm2 (114159077): ribonucleoside-diphosphate reductase subunit M2 [K10808; EC 1.17.4.1]
* rprml (114159390): reprimo, TP53-dependent G2 arrest mediator candidate [K10128]
* cdk21 (114159833): cyclin-dependent kinase 4-like isoform X1 [K02091; EC 2.7.11.22]
* 114160279: apoptosis regulator BAX-like [K02159]
* 114160286: apoptosis regulator BAX-like isoform X1 [K02159]
* ccndx (114160373): G1/S-specific cyclin-D2-like [K10151]
* cdkn1d (114160673): cyclin-dependent kinase inhibitor 1-like [K06625]
* 114160881: G1/S-specific cyclin-D2-like [K10151]
* apaf1 (114160921): apoptotic protease-activating factor 1 isoform X1 [K02084]
* mdm2 (114160947): E3 ubiquitin-protein ligase Mdm2 isoform X1 [K06643; EC 2.3.2.27]
* igf1 (114160998): insulin-like growth factor I isoform X1 [K05459]
* cd82b (114161172): CD82 antigen [K06509]
* siah1 (114161206): E3 ubiquitin-protein ligase SIAH1 isoform X1 [K04506; EC 2.3.2.27]
* ccnp (114161604): G2/mitotic-specific cyclin cdc13-like isoform X1 [K21770]
* ppp1r13l (114161857): relA-associated inhibitor [K27356]
* atm (114161922): serine-protein kinase ATM [K04728; EC 2.7.11.1]

## Related pathways
* Cell cycle; Apoptosis; Cellular senescence
